Organism: Panicum hallii
Source: MapMan bin assignment (PLAZA 5.0)

Genes assigned to this bin (1):
- Pahal.5G207000

MapMan bin: Protein biosynthesis > organelle machinery > plastidial ribosome > small ribosomal subunit proteome > component psRPS20
Identifier: 17.7.2.2.20
Parent bin: Protein biosynthesis > organelle machinery > plastidial ribosome > small ribosomal subunit proteome
